Pentose phosphate pathway in senescent cells
Organism: Danio rerio. WikiPathways WP5043.
This pathway was inferred from Homo sapiens pathway WP5043.gpml (WP5043_r120456) with a 84.0% conversion rate.
Classified as: pentose phosphate pathway

The pentose phosphate pathway is an important route for glucose oxidation. This pathway is divided over 2 different branches; the non-oxidative and the oxidative. The oxidative branch supports the regeneration of reduced NADPH, while converting glucose-6-phosphate into ribulose-5-phosphate and CO2 in an unidirectional way. This branch is also linked to glycolysis at the glucose-6-phosphate level, while the non-oxidative branch is linked to glycolysis in a bidirectional way, depending on the availability of the intermediates glyceraldehyde-3-phosphate and fructose-6-phosphate. This non-oxidative branch converts pentose phosphates into phosphorylated ketones and aldoses (Almeida et al., 2018). During this process, ribose-5-phosphate is produced, which is an important precursor for nucleotide synthesis. The regeneration of the NADPH by the oxidative branch, is regulated by the NADP+/NADPH ratio. When this ratio is lower, due to lower levels of NADPH, the regeneration of NADPH is stimulated in order to maintain the balance (Clement et al., 2019). In case of senescence, OIS heightens this ratio, while proliferative exhaustion-induced senescence lowers this ratio. Furthermore, p53 lowers glycolysis by lowering the level of fructose-2,6-bisphosphate. The PPP is also upregulated due to oxidative stress and by conditions of low stress induced by P53, which is symptomatic of PE-induced senescence (Zhang et al., 2016).  Another study by Wu et al. (2017) showed that one of the rate-limiting enzymes, 6-phosphogluconate dehydrogenase (6PGDH), is upregulated in OIS, due to which the PPP is also upregulated again.

Interactions (the order is not curated; it follows the arrows of the diagram):
1. [PE-Induced Senescence] stimulates (NADP+, NADPH)
2. [Oncogene Induced Senescence] inhibits (NADP+, NADPH)
3. [Oncogene Induced Senescence] stimulates g6pd (In senescent cells, an upregulation of this rate-limiting enzyme takes place; Type your comment here; PMID 28467092)
4. g6pd inhibits tp53 (Upregulated levels of G6PDH correlated with decreased p53 levels and increased PPP activity.)
5. tp53 inhibits [Glycolysis] (P53 lowers glycolysis by lowering the level of fructose-2,6-biphosphatase, a powerful allosteric modulator of PFK1. As a result the glycolytic intermediates are diverted to either the oxidative or non-oxidative branch of the PPP)
6. [Glycolysis] leads to D-Glucose-6-Phosphate
7. [Glycolysis] leads to D-Fructose-6-Phosphate (dashed line; Non-oxidative Branch)
8. [Glycolysis] leads to D-glyceraldehyde-3-phosphate (dashed line)
9. D-Glucose-6-Phosphate + NADP+ is converted to D-glucono-1,5-lactone-6-phosphate + H+ + NADPH (catalysed by g6pd; stimulated by (NADP+, NADPH) (itself with Lower levels of the NADP+/NADPH ratio upregulate the regenartion of NADPH.); Oxidative Branch)
10. D-glucono-1,5-lactone-6-phosphate is converted to 6-Phospho-D-gluconate (catalysed by pgls)
11. 6-Phospho-D-gluconate + NADP+ leads to rpe + [CO2] + NADPH + H+ (catalysed by 6-phosphogluconolactonate dehydrogenase; stimulated by NADPH (itself with Lower levels of the NADP+/NADPH ratio upregulate the regenartion of NADPH.))
12. rpe leads to D-Xylulose-5-phosphate (catalysed by rpe)
13. rpe leads to D-Ribose-5-phosphate (catalysed by rpia)
14. D-Xylulose-5-phosphate leads to tkta
15. tkta leads to D-glyceraldehyde-3-phosphate
16. tkta leads to D-sedoheptulose-7-phosphate
17. D-glyceraldehyde-3-phosphate leads to taldo1
18. taldo1 leads to D-Erythrose-4-phosphate
19. taldo1 leads to D-Fructose-6-Phosphate
20. D-sedoheptulose-7-phosphate leads to taldo1
21. tkta leads to D-Xylulose-5-phosphate
22. tkta leads to D-Fructose-6-Phosphate
23. tkta leads to D-Erythrose-4-phosphate
24. D-Fructose-6-Phosphate leads to [Glycolysis] (dashed line)
25. D-Fructose-6-Phosphate leads to tkta
26. D-Fructose-6-Phosphate is converted to D-Fructose-6-Phosphate
27. D-glyceraldehyde-3-phosphate leads to [Glycolysis] (dashed line)
28. D-glyceraldehyde-3-phosphate leads to 2-deoxy-D-ribose-5-phosphate (catalysed by dera)
29. D-Ribose-5-phosphate is converted to D-ribose-1-phosphate (catalysed by Phosphoglucomutase)
30. D-Ribose-5-phosphate + ATP is converted to 5-phospho-D-ribose-1-pyrophosphoric acid + AMP (catalysed by prps1b)
31. D-Ribose-5-phosphate leads to tkta
32. 5-phospho-D-ribose-1-pyrophosphoric acid leads to [Purine metabolism] (dashed line)
33. [Purine metabolism] leads to D-ribose-1-phosphate (dashed line)
34. [Pyrimidine metabolism] leads to 5-phospho-D-ribose-1-pyrophosphoric acid (dashed line)
35. acetaldehyde leads to 2-deoxy-D-ribose-5-phosphate

Genes and proteins (9): rpe, taldo1, tp53, prps1b, g6pd, tkta, dera, rpia, pgls

Metabolites: H+ (CHEBI:15378), AMP (CHEBI:16027), NADPH (HMDB00221), D-Fructose-6-Phosphate (Wikidata Q27096303), [CO2] (CHEBI:16526), D-Glucose-6-Phosphate (CAS 59-56-3), D-sedoheptulose-7-phosphate (CAS 2646-35-7), acetaldehyde (CHEBI:15343), D-glucono-1,5-lactone-6-phosphate (CAS 2641-81-8), D-Erythrose-4-phosphate (CAS 585-18-2), NADP+ (CHEBI:18009), D-Ribose-5-phosphate (CAS 3615-55-2), 5-phospho-D-ribose-1-pyrophosphoric acid, D-glyceraldehyde-3-phosphate (CHEBI:70817), D-glyceraldehyde-3-phosphate (Wikidata Q26992303), D-Xylulose-5-phosphate (CHEBI:16332), 2-deoxy-D-ribose-5-phosphate, D-ribose-1-phosphate (CHEBI:48462), 6-Phospho-D-gluconate (CHEBI:48928), ATP (CHEBI:30616)

Linked pathways: PE-Induced Senescence; Oncogene Induced Senescence; Pyrimidine metabolism; Purine metabolism; Glycolysis
References:
- Ana S. Almeide et al. (2018) Improvement of neuronal differentiation by carbon monoxide: Role of pentose phosphate pathway Elsevier.
- Zhang ZZ et al. (2016) Glutathione Depletion, Pentose Phosphate Pathway Activation, and Hemolysis in Erythrocytes Protecting Cancer Cells from Vitamin C-induced Oxidative Stress. J Biol Chem. PMID 27660392
- Clement J et al. (2019) The Plasma NAD+Metabolome Is Dysregulated in "Normal" Aging. Rejuvenation Res. PMID 30124109
- Wu M et al. (2017) Metabolomics-Proteomics Combined Approach Identifies Differential Metabolism-Associated Molecular Events between Senescence and Apoptosis. J Proteome Res. PMID 28467092
- Birgit Veldman (2020) Metabolic hallmarks of cellular senescence: highlighting the role of intracellular pathways in various senescent phenotypes .